Aminoacyl-tRNA synthetases in Mariniplasma anaerobium Mahy22

Genome GCF_016865445.1 (Mycoplasmota); 20 of 26 orthologous groups present.

- AlaS, Alanyl-tRNA synthetase (COG0013; EC 6.1.1.7): MPAN_RS02665 (WP_231756805.1, 859 aa)
- AsnS, Aspartyl/asparaginyl-tRNA synthetase (COG0017; EC 6.1.1.22): MPAN_RS08930 (WP_176239183.1, 463 aa)
- ArgS, Arginyl-tRNA synthetase (COG0018; EC 6.1.1.19): MPAN_RS05580 (WP_176238966.1, 556 aa)
- AspS, Aspartyl-tRNA synthetase (COG0173; EC 6.1.1.12): MPAN_RS04410 (WP_176239822.1, 571 aa)
- CysS, Cysteinyl-tRNA synthetase (COG0215; EC 6.1.1.16): MPAN_RS01515 (WP_176239690.1, 437 aa)
- GatA, Asp-tRNAAsn/Glu-tRNAGln amidotransferase A subunit or related amidase (COG0154; EC 6.3.5.7): MPAN_RS03785 (WP_176238686.1, 465 aa)
- GRS1, Glycyl-tRNA synthetase (COG0423; EC 6.1.1.14): MPAN_RS02250 (WP_176239984.1, 456 aa)
- HisS, Histidyl-tRNA synthetase (COG0124; EC 6.1.1.21): MPAN_RS04405 (WP_176239821.1, 422 aa)
- IleS, Isoleucyl-tRNA synthetase (COG0060; EC 6.1.1.5): MPAN_RS04205 (WP_176239782.1, 898 aa)
- LeuS, Leucyl-tRNA synthetase (COG0495; EC 6.1.1.4): MPAN_RS06675 (WP_176238764.1, 802 aa)
- LysU, Lysyl-tRNA synthetase (class II) (COG1190; EC 6.1.1.6): MPAN_RS00850 (WP_176239146.1, 495 aa)
- MetG, Methionyl-tRNA synthetase (COG0143; EC 6.1.1.10): MPAN_RS01435 (WP_267910375.1, 528 aa)
- PheS, Phenylalanyl-tRNA synthetase alpha subunit (COG0016; EC 6.1.1.20): MPAN_RS06630 (WP_176238773.1, 339 aa)
- PheT, Phenylalanyl-tRNA synthetase beta subunit (COG0072; EC 6.1.1.20): MPAN_RS06625 (WP_176238774.1, 785 aa)
- ProS, Prolyl-tRNA synthetase (COG0442; EC 6.1.1.15): MPAN_RS06425 (WP_176238807.1, 476 aa)
- SerS, Seryl-tRNA synthetase (COG0172; EC 6.1.1.11): MPAN_RS00075 (WP_176238998.1, 425 aa)
- TrpS, Tryptophanyl-tRNA synthetase (COG0180; EC 6.1.1.2): MPAN_RS07315 (WP_176240077.1, 332 aa)
- TyrS, Tyrosyl-tRNA synthetase (COG0162; EC 6.1.1.1): MPAN_RS07330 (WP_176239200.1, 414 aa)
- ThrS, Threonyl-tRNA synthetase (COG0441; EC 6.1.1.3): MPAN_RS02540 (WP_176238447.1, 643 aa)
- ValS, Valyl-tRNA synthetase (COG0525; EC 6.1.1.9): MPAN_RS04815 (WP_176239521.1, 858 aa)
Not found in this genome: GatB (COG0064), GatC (COG0721), GlyS (COG0751), GlyQ (COG0752), LysS (COG1384), SepRS (COG2024)
